Organism: Hallerella succinigenes. Proteins placed by automatic annotation (unreviewed entries).

Sub-pathway: AMP from IMP
Step 1 of 2: adenylosuccinate synthase (EC 6.3.4.4). Genes: purA (BGX16_1508, A0A2M9A730)
  IMP + L-aspartate + GTP = N(6)-(1,2-dicarboxyethyl)-AMP + GDP + phosphate + 2 H(+) [RHEA:15753]
Step 2 of 2: adenylosuccinate lyase (EC 4.3.2.2). Genes: BGX16_2625 (A0A2M9AA73)
  (2S)-2-[5-amino-1-(5-phospho-beta-D-ribosyl)imidazole-4-carboxamido]succinate = 5-amino-1-(5-phospho-beta-D-ribosyl)imidazole-4-carboxamide + fumarate [RHEA:23920]
  N(6)-(1,2-dicarboxyethyl)-AMP = fumarate + AMP [RHEA:16853]

Pathway: AMP biosynthesis via de novo pathway (purine metabolism) in Hallerella succinigenes.
